EMBL GEMs Magnetospirillum moscoviense BB 1: Amino Acid Metabolism
Organism: Magnetospirillum moscoviense BB 1
9 reactions and 6 genes.
The model file names no subsystems; reactions are grouped by the subsystem or pathway that their identifiers have in BiGG, VMH, KEGG or MetaCyc, so a group may be only a fragment of its pathway.

reaction | equation | compartment | EC | gene rule | PMID
ALAD_L: L-alanine dehydrogenase | L-Alanine + H2O + NAD+ -> H+ + NADH + Ammonium + Pyruvate | cytosol | 1.4.1.1 | WP_068500474.1 | -
CITMS: Citramalate synthase | Acetyl-CoA + H2O + Pyruvate -> CoA + H+ + Citramalate | cytosol | - | WP_068503632.1 | -
CITCIa: Citramalate dehydratase | Citramalate <-> H2O + Citraconate | cytosol | - | - | -
CITCIb: 3-methylmalate hydratase | H2O + Citraconate <-> D-erythro-3-Methylmalate | cytosol | 4.2.1.35 | - | -
3MMD: 3-methylmalate dehydrogenase | NAD+ + D-erythro-3-Methylmalate -> H+ + NADH + 2-methyl-3-oxosuccinate | cytosol | 1.1.1 | WP_082910835.1 | -
MOSDC: 2-methyl-3-oxosuccinate decarboxylation | H+ + 2-methyl-3-oxosuccinate -> 2-Oxobutanoate + CO2 | cytosol | 4.1.1.3 | none (spontaneous) | -
ORNTAC: Ornithine transacetylase | N2-Acetyl-L-ornithine + L-Glutamate <-> N-Acetyl-L-glutamate + Ornithine | cytosol | 2.3.1.35 | WP_068504798.1 | -
PACCOAL2: Phenylacetate-CoA ligase (hydroxyphenylacetate) | ATP + CoA + 4-Hydroxyphenylacetate -> AMP + Diphosphate + 4 Hydroxyphenylacetyl CoA C29H42N7O18P3S | cytosol | 6.2.1.- | WP_068499246.1 or WP_068500386.1 | -
PACCOAL3: Phenylacetate-CoA ligase (indoleacetate) | ATP + CoA + Indole 3 acetate -> AMP + Diphosphate + S-2-(indol-3-yl)acetyl-CoA | cytosol | - | WP_068499246.1 or WP_068500386.1 | -